Organism: Keratinibaculum paraultunense. Proteins placed by automatic annotation (unreviewed entries).

Sub-pathway: UMP from uracil
Step 1 of 1: uracil phosphoribosyltransferase (EC 2.4.2.9). Genes: upp (EDD65_108106, A0A4R3KXC4)
  UMP + diphosphate = 5-phospho-alpha-D-ribose 1-diphosphate + uracil [RHEA:13017]

Sub-pathway: UMP from uridine
Step 1 of 1: uridine/cytidine kinase (EC 2.7.1.48). Genes: udk (EDD65_102234, A0A4R3KYQ6)
  cytidine + ATP = CMP + ADP + H(+) [RHEA:24674]
  uridine + ATP = UMP + ADP + H(+) [RHEA:16825]

Pathway: UMP biosynthesis via salvage pathway (pyrimidine metabolism) in Keratinibaculum paraultunense.
